photorespiration

Organism: Zea mays NC358
Source: MaizeGDB_E2P2_NC358 E2P2 pathway table (computationally predicted pathway/genome database)

Reaction steps:
1. D-ribulose-1,5-bisphosphate + dioxygen => 2-phosphoglycolate + 3-phospho-D-glycerate + 2 H+ (EC 1.13.11; RXN-961)
   no enzyme is linked to this step in the database
2. H2O + 2-phosphoglycolate => glycolate + phosphate (EC 3.1.3.18; GPH-RXN)
   enzyme: phosphoglycolate phosphatase, encoded by Zm00037ab065090, Zm00037ab419240, Zm00037ab430320
3. glycolate + dioxygen => glyoxylate + hydrogen peroxide (EC 1.1.3.15; RXN-969)
   enzyme: (S)-2-hydroxy-acid oxidase, encoded by Zm00037ab070290, Zm00037ab070300, Zm00037ab078450, Zm00037ab109240, Zm00037ab117240, Zm00037ab304490
4. glycine + hydroxypyruvate <=> glyoxylate + L-serine (EC 2.6.1.45; SERINE-GLYOXYLATE-AMINOTRANSFERASE-RXN)
   enzyme: serine--glyoxylate transaminase, encoded by Zm00037ab034410, Zm00037ab034580
5. H+ + hydroxypyruvate + NADH <=> D-glycerate + NAD+ (EC 1.1.1.29; GLYCERATE-DEHYDROGENASE-RXN)
   no enzyme is linked to this step in the database
6. D-glycerate + ATP => H+ + 3-phospho-D-glycerate + ADP (EC 2.7.1.31; GLY3KIN-RXN)
   enzyme: glycerate 3-kinase, encoded by Zm00037ab157530, Zm00037ab271480
7. glycine + a tetrahydrofolate + NAD+ => a 5,10-methylenetetrahydrofolate + ammonium + CO2 + NADH (EC 1.4.1.27; GCVMULTI-RXN)
   no enzyme is linked to this step in the database
   follows step 4
8. L-glutamate + glyoxylate <=> 2-oxoglutarate + glycine (EC 2.6.1.4; GLYCINE-AMINOTRANSFERASE-RXN)
   enzyme: glycine transaminase, encoded by Zm00037ab034410, Zm00037ab118220, Zm00037ab302840
   follows step 3
9. glycine + a 5,10-methylenetetrahydrofolate + H2O <=> L-serine + a tetrahydrofolate (EC 2.1.2.1; GLYOHMETRANS-RXN)
   enzyme: glycine hydroxymethyltransferase, encoded by Zm00037ab030310, Zm00037ab056820, Zm00037ab146770, Zm00037ab161670, Zm00037ab171170, Zm00037ab370440
   follows step 7

Genes (21): Zm00037ab065090, Zm00037ab419240, Zm00037ab430320, Zm00037ab070290, Zm00037ab070300, Zm00037ab078450, Zm00037ab109240, Zm00037ab117240, Zm00037ab304490, Zm00037ab034410, Zm00037ab034580, Zm00037ab157530, Zm00037ab271480, Zm00037ab118220, Zm00037ab302840, Zm00037ab030310, Zm00037ab056820, Zm00037ab146770, Zm00037ab161670, Zm00037ab171170, Zm00037ab370440

Identifier: PWY-181
Synonyms: C2 photorespiratory carbon oxidation cycle; PCO cycle
Pathway class: Photosynthesis
Linked pathways: glycolate -> glycolate and glyoxylate degradation II; hydrogen peroxide -> superoxide radicals degradation; 3-phospho-D-glycerate -> Calvin-Benson-Bassham cycle; D-ribulose-1,5-bisphosphate -> Calvin-Benson-Bassham cycle
Evidence in the reference record: computational

Summary (from the reference record of this pathway):
General Information: Rubisco (ribulose bisphosphate carboxylase/oxygenase) is a bifunctional enzyme that catalyzes both the carboxylation and oxygenation of D-ribulose-1,5-bisphosphate (RuBP). The carboxylation process is generally known as CO2 fixation (Calvin-Benson-Bassham cycle) whereas the oxygenation process is known as photorespiration (this pathway). Oxygenation of RuBP leads to the production of one molecule of 3-phospho-D-glycerate and one of 2-phosphoglycolate. The two substrates (O2 and CO2) are competitive with regard to rubisco, so that an increase in CO2 concentration inhibits oxygenation and vice versa. Another important factor influencing the rate of oxygenation is temperature. Photorespiration is enhanced by high temperature. The reasons for this are twofold: (i) as temperatures increase the solubility of CO2 diminishes more rapidly than that of O2 and (ii) the specificity factor (Ω) of Rubisco (which represents a measure of the relative specificity of CO2 with O2) decreases with increasing temperatures between 7°C and 35°C. Under conditions of low CO2 and high O2 concentrations, RuBP is oxidized to 3-phosphoglycerate and 2-phosphoglycolate. The latter cannot be used in the Calvin-Benson-Bassham cycle and, instead, is salvaged in the photorespiration pathway. This salvage pathway involves three types of organelles: chloroplasts, peroxisomes and mitochondria. The main features of this pathway include: (i) the conversion of two-carbon molecule, 2-phosphoglycolate, into glycine; (ii) the decarboxylation of two glycines, which generates serine, CO2 and NH3; and (iii) the conversion of the three-carbon serine into 3-phosphoglycerate, which re-enters the CO2 fixation Calvin-Benson-Bassham cycle. The first step of the pathway involves the dephosphorylation of 2-phosphoglycolate, which not only recycles Pi within the chloroplast but also prevents accumulation of 2-phosphoglycolate, a potent inhibitor of triose-P isomerase (EC 5.3.1.1). In its dephosphorylated form glycolate is exported to the cytoplasm where it is oxidized in the peroxisomes to glyoxylate. The hydrogen peroxide generated during this step is detoxified by catalases (see superoxide radicals degradation; [PMID 15012254]) in the peroxisome. Glyoxylate is then converted into glycine by two different enzymes: serine:glyoxylate aminotransferase (EC 2.6.1.45) and glutamate:glyoxylate aminotransferase (EC 2.6.1.4). The actual desired outcome is the conversion of glyoxylate into hydroxypyruvate, which is the other products of serine:glyoxylate aminotransferase (glyoxylate + L-serine ↔ hydroxypyruvate + glycine). Glycine is in fact converted into serine in the mitochondrion by glycine decarboxylase where it is extremely abundant. Glycine decarboxylase has four different subunit (P, H, T and L), which catalyze the transfer of a methylene group from glycine to tetrahydropteroyl mono-L-glutamate with the concomitant release of NH3 and CO2, and production of NADH. [Note: NH3, which is an extremely valuable resource, is efficiently refixed by glutamine synthetase (EC 6.3.1.2) in the chloroplast. Moreover, the release of CO2 during the formation of serine decreases the overall efficiency of photosynthesis.] The methylene group is then transferred to another glycine molecule to form serine by a serine hydroxylmetyltransferase (EC 2.1.2.1). Back in the peroxisome, serine is used to convert glyoxylate into hydroxypyruvate via serine:glyoxylate aminotransferase (EC 2.6.1.45) as mentioned above. The last of the peroxisome steps consists in the reduction of hydroxypyruvate into D-glycerate by an NADH-dependent hydroxypyruvate reductase. Glycerate is then redirected to the chloroplast where it is phosphorylated to 3-phospho-D-glycerate and reenters the Calvin cycle. The outcome of photorespiration is loss of CO2 and energy in photosynthetic cells. The biological function of photorespiration is not clear. One possibility is that photorespiration is necessary under conditions of high light intensity and low CO2 concentration (i.e. when stomata is closed under water stress) to dissipate excess ATP and reducing power from the photosynthesis light reactions, thus to prevent damage to the photosynthetic apparatus.
